Organism: Setaria viridis
Source: MapMan bin assignment (PLAZA 5.0)

Genes assigned to this bin (1):
- LOC117854137 (ribonucleases P/MRP protein subunit POP1)

MapMan bin: RNA processing > ribonuclease activities > RNA-dependent RNase P complex > component POP1
Identifier: 16.6.3.1
Parent bin: RNA processing > ribonuclease activities > RNA-dependent RNase P complex
